A KEGG organism pathway
Organism: Danio aesculapii (panther danio) (Eukaryotes > Animals > Fishes > Cypriniformes)
The steps and any description are KEGG's general ones. This genome's genes are matched to them by orthology.
Only part of this genome's gene assignments is listed here.

[Reaction sequence 1 (genes listed for only part of it)]
1) Propanoyl-CoA => (S)-Methylmalonyl-CoA. ATP + Propanoyl-CoA + HCO3- <=> ADP + Orthophosphate + (S)-Methylmalonyl-CoA (R01859, EC 6.4.1.3). Catalysed by propionyl-CoA carboxylase alpha subunit: pcca (130229716); propionyl-CoA carboxylase beta subunit: pccb (130243662).
2) (S)-Methylmalonyl-CoA => (R)-Methylmalonyl-CoA. Reaction R02765.
3) (R)-Methylmalonyl-CoA <=> Succinyl-CoA (R00833, EC 5.4.99.2). Catalysed by methylmalonyl-CoA mutase: mmut (130247935).

[Further reactions]
2-Phosphoglycolate => Glycolate. 2-Phosphoglycolate + H2O <=> Glycolate + Orthophosphate (R01334, EC 3.1.3.18). Catalysed by phosphoglycolate phosphatase: pgp (130238965).
Hydrogen peroxide => Oxygen. 2 Hydrogen peroxide <=> Oxygen + 2 H2O (R00009, EC 1.11.1.6). Catalysed by catalase: cat (130219343).
Glyoxylate + L-Glutamate => 2-Oxoglutarate + Glycine. Glycine + 2-Oxoglutarate <=> Glyoxylate + L-Glutamate (R00372, EC 2.6.1.44). Catalysed by alanine-glyoxylate transaminase / (R)-3-amino-2-methylpropionate-pyruvate transaminase: agxt2 (130215144); alanine-glyoxylate transaminase / serine-glyoxylate transaminase / serine-pyruvate transaminase: agxta (130230767), agxtb (130242879).
Glyoxylate => Glycine. L-Alanine + Glyoxylate <=> Pyruvate + Glycine (R00369, EC 2.6.1.44). Catalysed by alanine-glyoxylate transaminase / (R)-3-amino-2-methylpropionate-pyruvate transaminase: agxt2; alanine-glyoxylate transaminase / serine-glyoxylate transaminase / serine-pyruvate transaminase: agxta, agxtb.
L-Serine + Glyoxylate <=> Hydroxypyruvate + Glycine (R00588, EC 2.6.1.45). Catalysed by alanine-glyoxylate transaminase / serine-glyoxylate transaminase / serine-pyruvate transaminase: agxta, agxtb.
Hydroxypyruvate => D-Glycerate. D-Glycerate + NAD+ <=> Hydroxypyruvate + NADH + H+ (R01388, EC 1.1.1.81). Catalysed by glyoxylate/hydroxypyruvate reductase: grhprb (130231063), grhpra (130240849).
Hydroxypyruvate => D-Glycerate. D-Glycerate + NADP+ <=> Hydroxypyruvate + NADPH + H+ (R01392, EC 1.1.1.79, 1.1.1.81). Catalysed by glyoxylate/hydroxypyruvate reductase: grhprb, grhpra.
Glycine => Ammonia. Glycine + Tetrahydrofolate + NAD+ <=> 5,10-Methylenetetrahydrofolate + Ammonia + CO2 + NADH + H+ (R01221, EC 1.4.1.27). Catalysed by dihydrolipoyl dehydrogenase: dldh (130219210); glycine cleavage system T protein (aminomethyltransferase): amt (130233475).
Citrate <=> cis-Aconitate. Citrate <=> cis-Aconitate + H2O (R01325, EC 4.2.1.3). Catalysed by aconitate hydratase: aco1 (130232495), aco2 (130238270).
cis-Aconitate <=> Isocitrate. Isocitrate <=> cis-Aconitate + H2O (R01900, EC 4.2.1.3). Catalysed by aconitate hydratase: aco1, aco2.
(S)-Malate <=> Oxaloacetate. (S)-Malate + NAD+ <=> Oxaloacetate + NADH + H+ (R00342, EC 1.1.1.37). Catalysed by malate dehydrogenase: mdh2 (130236249).
Glycolate <=> Glyoxylate. Glycolate + NADP+ <=> Glyoxylate + NADPH + H+ (R00465, EC 1.1.1.79). Catalysed by glyoxylate/hydroxypyruvate reductase: grhprb, grhpra.
L-Glutamate => L-Glutamine. ATP + L-Glutamate + Ammonia <=> ADP + Orthophosphate + L-Glutamine (R00253, EC 6.3.1.2). Catalysed by glutamine synthetase: 130215047, glulb (130230686), glula (130241497).
Hydroxypyruvate <=> 2-Hydroxy-3-oxopropanoate (R01394, EC 5.3.1.22). Catalysed by hydroxypyruvate isomerase: hyi (130230016).
D-Glycerate => 2-Phospho-D-glycerate. D-Glycerate + ATP <=> 2-Phospho-D-glycerate + ADP (R08572, EC 2.7.1.165). Catalysed by glycerate 2-kinase: glyctk (130231011).
Acetate => Acetyl-CoA. ATP + Acetate + CoA <=> AMP + Diphosphate + Acetyl-CoA (R00235, EC 6.2.1.1). Catalysed by acetyl-CoA synthetase: acss2l (130214213), acss2 (130216947), acss1 (130244577).

Name of this pathway: Glyoxylate and dicarboxylate metabolism - Danio aesculapii (panther danio)
KEGG pathway daes00630
Class: Metabolism > Carbohydrate metabolism
